A KEGG organism pathway
Organism: Trichechus manatus latirostris (Florida manatee) (Eukaryotes > Animals > Mammals > other Eutheria)
The steps and any description are KEGG's general ones. This genome's genes are matched to them by orthology.

## Interactions and regulation (reference wiring, genes placed by orthology)
101351541 [TLR9] activates MYD88.
TLR2/TLR4 activates MYD88.
HGF activates MET.
ITGAL/ITGB2 binds ICAM1.
CD40LG binds CD40.

## Genes
TNF (101342656): tumor necrosis factor [K03156]
CD40 (101345594): tumor necrosis factor receptor superfamily member 5 isoform X2 [K03160]
CD40LG (101354525): CD40 ligand [K03161]
CR2 (101358574): complement receptor type 2 [K04011]
IL1B (101359415): interleukin-1 beta [K04519]
LRP1 (101342764): prolow-density lipoprotein receptor-related protein 1 [K04550]
COMP (101348197): cartilage oligomeric matrix protein [K04659]
THBS4 (101352874): thrombospondin-4 [K04659]
THBS3 (101352934): thrombospondin-3 isoform X1 [K04659]
THBS2 (101358103): thrombospondin-2 [K04659]
IFNG (101346429): interferon gamma [K04687]
MYD88 (101341326): myeloid differentiation primary response protein MyD88 isoform X1 [K04729]
MET (101345595): proto-oncogene tyrosine-protein kinase Met [K05099; EC 2.7.10.1]
IL6 (101351590): interleukin-6 [K05405]
IL12A (101353752): interleukin-12 subunit alpha [K05406]
CSF3 (101359464): granulocyte colony-stimulating factor [K05423]
IL10 (101342743): interleukin-10 [K05443]
HGF (101344799): hepatocyte growth factor isoform X3 [K05460]
IL18 (101348624): interleukin-18 [K05482]
ITGAL (101355641): integrin alpha-L [K05718]
SDC1 (101350098): syndecan-1 [K06257]
CD36 (101343794): platelet glycoprotein 4 [K06259]
ITGB2 (101349050): integrin beta-2 [K06464]
PECAM1 (101340441): platelet endothelial cell adhesion molecule isoform X1 [K06471]
ICAM1 (101343257): intercellular adhesion molecule 1 [K06490]
SELE (101360260): E-selectin [K06494]
SELP (101347280): P-selectin isoform X1 [K06496]
CD81 (101358198): CD81 antigen [K06508]
VCAM1 (101345146): vascular cell adhesion protein 1 isoform X1 [K06527]
KLRB1 (101350754): killer cell lectin-like receptor subfamily B [K06543]
ACKR1 (101350114): LOW QUALITY PROTEIN: atypical chemokine receptor 1 [K06574]
GYPA (111821017): glycophorin A [K06575]
GYPC (101347647): glycophorin C [K06576]
CXCL8 (101358515): interleukin 8 [K10030]
TLR2 (101342847): toll-like receptor 2 [K10159]
TLR4 (101353470): toll-like receptor 4 [K10160]
101351541: toll-like receptor 9 isoform X1 [K10161]
111819117: uncharacterized protein LOC111819117 [K10784]
101342429: uncharacterized protein LOC101342429 [K10785]
101361451: LOW QUALITY PROTEIN: uncharacterized protein LOC101361451 [K10785]
105756611: uncharacterized protein LOC105756611 [K10785]
TGFB1 (101342543): transforming growth factor beta-1 isoform X2 [K13375]
TGFB2 (101347669): transforming growth factor beta-2 isoform X1 [K13376]
TGFB3 (101358028): transforming growth factor beta-3 [K13377]
101355331: hemoglobin subunit alpha [K13822]
101359002: hemoglobin subunit beta [K13823]
101358871: C-C motif chemokine 2 [K14624]
SDC2 (101358809): syndecan-2 [K16336]
THBS1 (101344047): thrombospondin-1 [K16857]
111819366: killer cell lectin-like receptor subfamily A [K23459]

Name of this pathway: Malaria - Trichechus manatus latirostris (Florida manatee)
KEGG pathway tmu05144
Class: Human Diseases > Infectious disease: parasitic
